A KEGG organism pathway
Organism: Thermincola carboxydiphila (Prokaryotes > Bacteria > Clostridia > Thermincola)
The steps and any description are KEGG's general ones. This genome's genes are matched to them by orthology.

Reactions:
L-Tyrosine <=> 3-(4-Hydroxyphenyl)pyruvate. L-Tyrosine + 2-Oxoglutarate <=> 3-(4-Hydroxyphenyl)pyruvate + L-Glutamate (R00734, EC 2.6.1.1, 2.6.1.9). Catalysed by histidinol-phosphate aminotransferase: TherJR_0837; aspartate aminotransferase: TherJR_2387.
Prephenate => 3-(4-Hydroxyphenyl)pyruvate. Prephenate + NAD+ <=> 3-(4-Hydroxyphenyl)pyruvate + CO2 + NADH + H+ (R01728, EC 1.3.1.12). Catalysed by prephenate dehydrogenase: TherJR_1598.

Name of this pathway: Novobiocin biosynthesis - Thermincola carboxydiphila
KEGG pathway tjr00401
Class: Metabolism > Biosynthesis of other secondary metabolites
